Chromatin organisation > post-translational histone modification > histone acetylation > NuA4 histone acetyltransferase complex > helicase component RVB
Triticum dicoccoides, MapMan bin assignment (PLAZA 5.0)

Identifier: 12.3.1.1.4
Parent bin: Chromatin organisation > post-translational histone modification > histone acetylation > NuA4 histone acetyltransferase complex

Genes assigned to this bin (6):
- LOC119363203 (ruvB-like 2)
- TRIDC4BG006690
- LOC119266750 (ruvB-like protein 1)
- LOC119274528 (ruvB-like protein 1)
- LOC119353980 (ruvB-like 2)
- LOC119286926 (ruvB-like protein 1)
